Pathway: Citrate cycle (TCA cycle) - Aquaspirillum sp. LM1
KEGG pathway aql00020
Organism: Aquaspirillum sp. LM1 (Prokaryotes > Bacteria > Betaproteobacteria > Aquaspirillum)
The steps and any description are KEGG's general ones. This genome's genes are matched to them by orthology.
Only part of this genome's gene assignments is listed here.
Class: Metabolism > Carbohydrate metabolism

Citrate cycle (TCA cycle, Krebs cycle) (module M00009, complete in this genome):
(1) Acetyl-CoA + Oxaloacetate <=> Citrate. Citrate + CoA <=> Acetyl-CoA + H2O + Oxaloacetate (R00351, EC 2.3.3.1, 2.3.3.5). Catalysed by citrate synthase: BXU06_03490; 2-methylcitrate synthase: BXU06_07190.
(2) Citrate <=> Isocitrate. Citrate <=> cis-Aconitate + H2O (R01325, EC 4.2.1.3). Catalysed by aconitate hydratase 2 / 2-methylisocitrate dehydratase: BXU06_05815. Then: Isocitrate <=> cis-Aconitate + H2O (R01900, EC 4.2.1.3). Catalysed by aconitate hydratase 2 / 2-methylisocitrate dehydratase: BXU06_05815. Alternatively: Citrate <=> Isocitrate (R01324, EC 4.2.1.3). Catalysed by aconitate hydratase 2 / 2-methylisocitrate dehydratase: BXU06_05815.
(3) Isocitrate => 2-Oxoglutarate. Isocitrate + NADP+ <=> Oxalosuccinate + NADPH + H+ (R01899, EC 1.1.1.42). Catalysed by isocitrate dehydrogenase: BXU06_11975. Then: Oxalosuccinate <=> 2-Oxoglutarate + CO2 (R00268, EC 1.1.1.42). Catalysed by isocitrate dehydrogenase: BXU06_11975. Alternatively: Isocitrate + NADP+ <=> 2-Oxoglutarate + CO2 + NADPH + H+ (R00267, EC 1.1.1.42). Catalysed by isocitrate dehydrogenase: BXU06_11975.
(4) 2-Oxoglutarate + Enzyme N6-(lipoyl)lysine => [Dihydrolipoyllysine-residue succinyltransferase] S-succinyldihydrolipoyllysine. 2-Oxoglutarate + Thiamin diphosphate <=> 3-Carboxy-1-hydroxypropyl-ThPP + CO2 (R00621, EC 1.2.4.2). Catalysed by 2-oxoglutarate dehydrogenase E1 component: BXU06_03495. Then: 3-Carboxy-1-hydroxypropyl-ThPP + Enzyme N6-(lipoyl)lysine <=> [Dihydrolipoyllysine-residue succinyltransferase] S-succinyldihydrolipoyllysine + Thiamin diphosphate (R03316, EC 1.2.4.2). Catalysed by 2-oxoglutarate dehydrogenase E1 component: BXU06_03495. Alternatively: 2-Oxoglutarate + Enzyme N6-(lipoyl)lysine <=> [Dihydrolipoyllysine-residue succinyltransferase] S-succinyldihydrolipoyllysine + CO2 (R01700, EC 1.2.4.2). Catalysed by 2-oxoglutarate dehydrogenase E1 component: BXU06_03495.
(5) [Dihydrolipoyllysine-residue succinyltransferase] S-succinyldihydrolipoyllysine <=> Succinyl-CoA + Enzyme N6-(dihydrolipoyl)lysine. Succinyl-CoA + Enzyme N6-(dihydrolipoyl)lysine <=> CoA + [Dihydrolipoyllysine-residue succinyltransferase] S-succinyldihydrolipoyllysine (R02570, EC 2.3.1.61). Catalysed by 2-oxoglutarate dehydrogenase E2 component (dihydrolipoamide succinyltransferase): BXU06_03500.
(6) Enzyme N6-(dihydrolipoyl)lysine <=> Enzyme N6-(lipoyl)lysine. Enzyme N6-(dihydrolipoyl)lysine + NAD+ <=> Enzyme N6-(lipoyl)lysine + NADH + H+ (R07618, EC 1.8.1.4). Catalysed by dihydrolipoyl dehydrogenase: BXU06_00235, BXU06_03505.
(7) Succinyl-CoA <=> Succinate. ATP + Succinate + CoA <=> ADP + Orthophosphate + Succinyl-CoA (R00405, EC 6.2.1.5). Catalysed by succinyl-CoA synthetase alpha subunit: BXU06_03515; succinyl-CoA synthetase beta subunit: BXU06_03510.
(8) Succinate <=> Fumarate. Quinone + Succinate <=> Hydroquinone + Fumarate (R02164, EC 1.3.5.1). Catalysed by succinate dehydrogenase flavoprotein subunit: BXU06_03475; succinate dehydrogenase iron-sulfur subunit: sdhB (BXU06_03480); succinate dehydrogenase cytochrome b subunit: BXU06_03465; succinate dehydrogenase membrane anchor subunit: BXU06_03470.
(9) Fumarate <=> (S)-Malate. (S)-Malate <=> Fumarate + H2O (R01082, EC 4.2.1.2). Catalysed by fumarate hydratase, class I: BXU06_10650.
(10) (S)-Malate <=> Oxaloacetate. (S)-Malate + NAD+ <=> Oxaloacetate + NADH + H+ (R00342, EC 1.1.1.37). Catalysed by malate dehydrogenase: BXU06_03455.

Pyruvate oxidation, pyruvate => acetyl-CoA (module M00307, complete in this genome):
(1) Pyruvate + Thiamin diphosphate => 2-(alpha-Hydroxyethyl)thiamine diphosphate. Pyruvate + Thiamin diphosphate <=> 2-(alpha-Hydroxyethyl)thiamine diphosphate + CO2 (R00014, EC 1.2.4.1). Catalysed by pyruvate dehydrogenase E1 component: BXU06_00225.
(2) 2-(alpha-Hydroxyethyl)thiamine diphosphate + Enzyme N6-(lipoyl)lysine <=> [Dihydrolipoyllysine-residue acetyltransferase] S-acetyldihydrolipoyllysine + Thiamin diphosphate (R03270, EC 1.2.4.1). Catalysed by pyruvate dehydrogenase E1 component: BXU06_00225.
(3) [Dihydrolipoyllysine-residue acetyltransferase] S-acetyldihydrolipoyllysine <=> Acetyl-CoA + Enzyme N6-(dihydrolipoyl)lysine. Acetyl-CoA + Enzyme N6-(dihydrolipoyl)lysine <=> CoA + [Dihydrolipoyllysine-residue acetyltransferase] S-acetyldihydrolipoyllysine (R02569, EC 2.3.1.12). Catalysed by pyruvate dehydrogenase E2 component (dihydrolipoyllysine-residue acetyltransferase): BXU06_00230.
  Alternative to steps 1-3: Pyruvate => Acetyl-CoA. Pyruvate + CoA + NAD+ <=> Acetyl-CoA + CO2 + NADH + H+ (R00209, EC 1.2.1.104). Catalysed by pyruvate dehydrogenase E1 component: BXU06_00225; dihydrolipoyl dehydrogenase: BXU06_00235, BXU06_03505; pyruvate dehydrogenase E2 component (dihydrolipoyllysine-residue acetyltransferase): BXU06_00230.
(4) Enzyme N6-(dihydrolipoyl)lysine <=> Enzyme N6-(lipoyl)lysine. Reaction R07618 (BXU06_00235, BXU06_03505), as in step 6 of module M00009.

Modules complete in this genome:
  Citrate cycle, first carbon oxidation, oxaloacetate => 2-oxoglutarate (M00010)
  Citrate cycle, second carbon oxidation, 2-oxoglutarate => oxaloacetate (M00011)
  Citrate cycle (TCA cycle, Krebs cycle) (M00009)
  Pyruvate oxidation, pyruvate => acetyl-CoA (M00307)
  Methylcitrate cycle (M00982)
